Pathway: Valine, leucine and isoleucine degradation - Sinorhizobium numidicum
KEGG pathway enu00280
Organism: Sinorhizobium numidicum (Prokaryotes > Bacteria > Alphaproteobacteria > Sinorhizobium)
Genes are placed on KEGG's reference pathway by orthology. The organism may not use every step.
Class: Metabolism > Amino acid metabolism

## Leucine degradation, leucine => acetoacetate + acetyl-CoA (module M00036, complete in this genome)
Step 1: L-Leucine <=> 4-Methyl-2-oxopentanoate. L-Leucine + 2-Oxoglutarate <=> 4-Methyl-2-oxopentanoate + L-Glutamate (R01090, EC 2.6.1.42). Catalysed by branched-chain amino acid aminotransferase: PYH37_003200, PYH37_004806.
Step 2: 4-Methyl-2-oxopentanoate + Enzyme N6-(lipoyl)lysine => [Dihydrolipoyllysine-residue (2-methylpropanoyl)transferase] S-(3-methylbutanoyl)dihydrolipoyllysine. 4-Methyl-2-oxopentanoate + Thiamin diphosphate <=> 3-Methyl-1-hydroxybutyl-ThPP + CO2 (R07601, EC 1.2.4.4). Catalysed by 2-oxoisovalerate dehydrogenase E1 component subunit alpha: PYH37_005487; 2-oxoisovalerate dehydrogenase E1 component subunit beta: PYH37_005488. Then: 3-Methyl-1-hydroxybutyl-ThPP + Enzyme N6-(lipoyl)lysine <=> [Dihydrolipoyllysine-residue (2-methylpropanoyl)transferase] S-(3-methylbutanoyl)dihydrolipoyllysine + Thiamin diphosphate (R07602, EC 1.2.4.4). Catalysed by 2-oxoisovalerate dehydrogenase E1 component subunit alpha: PYH37_005487; 2-oxoisovalerate dehydrogenase E1 component subunit beta: PYH37_005488.
Step 3: [Dihydrolipoyllysine-residue (2-methylpropanoyl)transferase] S-(3-methylbutanoyl)dihydrolipoyllysine => 3-Methylbutanoyl-CoA + Enzyme N6-(dihydrolipoyl)lysine. 3-Methylbutanoyl-CoA + Enzyme N6-(dihydrolipoyl)lysine <=> CoA + [Dihydrolipoyllysine-residue (2-methylpropanoyl)transferase] S-(3-methylbutanoyl)dihydrolipoyllysine (R04097, EC 2.3.1.168). Catalysed by 2-oxoisovalerate dehydrogenase E2 component (dihydrolipoyl transacylase): PYH37_005489.
Step 4: Enzyme N6-(dihydrolipoyl)lysine => Enzyme N6-(lipoyl)lysine. Enzyme N6-(dihydrolipoyl)lysine + NAD+ <=> Enzyme N6-(lipoyl)lysine + NADH + H+ (R07618, EC 1.8.1.4). Catalysed by dihydrolipoyl dehydrogenase: lpdA (PYH37_003698), lpdA (PYH37_005490), lpdA (PYH37_005593).
Step 5: From the product of step 3: 3-Methylbutanoyl-CoA => 3-Methylcrotonyl-CoA. 3-Methylbutanoyl-CoA + FAD <=> 3-Methylcrotonyl-CoA + FADH2 (R04095, EC 1.3.8.4, 1.3.8.7). Catalysed by acyl-CoA dehydrogenase: PYH37_004723; isovaleryl-CoA dehydrogenase: PYH37_001092.
Step 6: 3-Methylcrotonyl-CoA => 3-Methylglutaconyl-CoA. ATP + 3-Methylcrotonyl-CoA + HCO3- <=> ADP + Orthophosphate + 3-Methylglutaconyl-CoA (R04138, EC 6.4.1.4). Catalysed by 3-methylcrotonyl-CoA carboxylase alpha subunit: PYH37_001089; 3-methylcrotonyl-CoA carboxylase beta subunit: PYH37_001091.
Step 7: 3-Methylglutaconyl-CoA <=> (S)-3-Hydroxy-3-methylglutaryl-CoA. (S)-3-Hydroxy-3-methylglutaryl-CoA <=> 3-Methylglutaconyl-CoA + H2O (R02085, EC 4.2.1.18). Catalysed by methylglutaconyl-CoA hydratase: PYH37_001087.
Step 8: (S)-3-Hydroxy-3-methylglutaryl-CoA => Acetoacetate. (S)-3-Hydroxy-3-methylglutaryl-CoA <=> Acetyl-CoA + Acetoacetate (R01360, EC 4.1.3.4). Catalysed by hydroxymethylglutaryl-CoA lyase: PYH37_001088.

## Propanoyl-CoA metabolism, propanoyl-CoA => succinyl-CoA (module M00741, complete in this genome)
Step 1: Propanoyl-CoA => (S)-Methylmalonyl-CoA. ATP + Propanoyl-CoA + HCO3- <=> ADP + Orthophosphate + (S)-Methylmalonyl-CoA (R01859, EC 6.4.1.3). Catalysed by propionyl-CoA carboxylase alpha subunit: PYH37_001186; propionyl-CoA carboxylase beta subunit: PYH37_001184; acetyl-CoA/propionyl-CoA/long-chain acyl-CoA carboxylase, biotin carboxylase, biotin carboxyl carrier protein: PYH37_001526.
Step 2: (S)-Methylmalonyl-CoA <=> (R)-Methylmalonyl-CoA. (R)-Methylmalonyl-CoA <=> (S)-Methylmalonyl-CoA (R02765, EC 5.1.99.1). Catalysed by methylmalonyl-CoA/ethylmalonyl-CoA epimerase: mce (PYH37_003525).
Step 3: (R)-Methylmalonyl-CoA <=> Succinyl-CoA (R00833, EC 5.4.99.2). Catalysed by methylmalonyl-CoA mutase: scpA (PYH37_001187).

## Further reactions
3-Methyl-2-oxobutanoic acid + Thiamin diphosphate => 2-Methyl-1-hydroxypropyl-ThPP. 3-Methyl-2-oxobutanoic acid + Thiamin diphosphate <=> 2-Methyl-1-hydroxypropyl-ThPP + CO2 (R07599, EC 1.2.4.4). Catalysed by 2-oxoisovalerate dehydrogenase E1 component subunit alpha: PYH37_005487; 2-oxoisovalerate dehydrogenase E1 component subunit beta: PYH37_005488.
2-Methyl-1-hydroxypropyl-ThPP + Enzyme N6-(lipoyl)lysine <=> [Dihydrolipoyllysine-residue (2-methylpropanoyl)transferase] S-(2-methylpropanoyl)dihydrolipoyllysine + Thiamin diphosphate (R07600, EC 1.2.4.4). Catalysed by 2-oxoisovalerate dehydrogenase E1 component subunit alpha: PYH37_005487; 2-oxoisovalerate dehydrogenase E1 component subunit beta: PYH37_005488.
(S)-3-Methyl-2-oxopentanoic acid + Thiamin diphosphate => 2-Methyl-1-hydroxybutyl-ThPP. (S)-3-Methyl-2-oxopentanoic acid + Thiamin diphosphate <=> 2-Methyl-1-hydroxybutyl-ThPP + CO2 (R07603, EC 1.2.4.4). Catalysed by 2-oxoisovalerate dehydrogenase E1 component subunit alpha: PYH37_005487; 2-oxoisovalerate dehydrogenase E1 component subunit beta: PYH37_005488.
Enzyme N6-(lipoyl)lysine + 2-Methyl-1-hydroxybutyl-ThPP => [Dihydrolipoyllysine-residue (2-methylpropanoyl)transferase] S-(2-methylbutanoyl)dihydrolipoyllysine + Thiamin diphosphate. 2-Methyl-1-hydroxybutyl-ThPP + Enzyme N6-(lipoyl)lysine <=> [Dihydrolipoyllysine-residue (2-methylpropanoyl)transferase] S-(2-methylbutanoyl)dihydrolipoyllysine + Thiamin diphosphate (R07604, EC 1.2.4.4). Catalysed by 2-oxoisovalerate dehydrogenase E1 component subunit alpha: PYH37_005487; 2-oxoisovalerate dehydrogenase E1 component subunit beta: PYH37_005488.
[Dihydrolipoyllysine-residue (2-methylpropanoyl)transferase] S-(2-methylbutanoyl)dihydrolipoyllysine => (S)-2-Methylbutanoyl-CoA + Enzyme N6-(dihydrolipoyl)lysine. (S)-2-Methylbutanoyl-CoA + Enzyme N6-(dihydrolipoyl)lysine <=> CoA + [Dihydrolipoyllysine-residue (2-methylpropanoyl)transferase] S-(2-methylbutanoyl)dihydrolipoyllysine (R03174, EC 2.3.1.168). Catalysed by 2-oxoisovalerate dehydrogenase E2 component (dihydrolipoyl transacylase): PYH37_005489.
(S)-2-Methylbutanoyl-CoA => 2-Methylbut-2-enoyl-CoA. (S)-2-Methylbutanoyl-CoA + Acceptor <=> 2-Methylbut-2-enoyl-CoA + Reduced acceptor (R03172, EC 1.3.8.7). Catalysed by acyl-CoA dehydrogenase: PYH37_004723.
2-Methylbut-2-enoyl-CoA => (2S,3S)-3-Hydroxy-2-methylbutanoyl-CoA. (2S,3S)-3-Hydroxy-2-methylbutanoyl-CoA <=> 2-Methylbut-2-enoyl-CoA + H2O (R04204, EC 4.2.1.17). Catalysed by enoyl-CoA hydratase: PYH37_002569; 3-hydroxyacyl-CoA dehydrogenase / enoyl-CoA hydratase / 3-hydroxybutyryl-CoA epimerase: PYH37_002739.
(2S,3S)-3-Hydroxy-2-methylbutanoyl-CoA <=> 2-Methylacetoacetyl-CoA. (2S,3S)-3-Hydroxy-2-methylbutanoyl-CoA + NAD+ <=> 2-Methylacetoacetyl-CoA + NADH + H+ (R04203, EC 1.1.1.35). Catalysed by 3-hydroxyacyl-CoA dehydrogenase / enoyl-CoA hydratase / 3-hydroxybutyryl-CoA epimerase: PYH37_002739.
Acetyl-CoA <=> Acetoacetyl-CoA. 2 Acetyl-CoA <=> CoA + Acetoacetyl-CoA (R00238, EC 2.3.1.9). Catalysed by acetyl-CoA C-acetyltransferase: PYH37_002740, PYH37_003097, PYH37_005491, PYH37_005740, PYH37_001562, PYH37_006053.
[Dihydrolipoyllysine-residue (2-methylpropanoyl)transferase] S-(2-methylpropanoyl)dihydrolipoyllysine => 2-Methylpropanoyl-CoA + Enzyme N6-(dihydrolipoyl)lysine. 2-Methylpropanoyl-CoA + Enzyme N6-(dihydrolipoyl)lysine <=> CoA + [Dihydrolipoyllysine-residue (2-methylpropanoyl)transferase] S-(2-methylpropanoyl)dihydrolipoyllysine (R02662, EC 2.3.1.168). Catalysed by 2-oxoisovalerate dehydrogenase E2 component (dihydrolipoyl transacylase): PYH37_005489.
2-Methylpropanoyl-CoA => 2-Methylprop-2-enoyl-CoA. 2-Methylpropanoyl-CoA + Acceptor <=> 2-Methylprop-2-enoyl-CoA + Reduced acceptor (R02661, EC 1.3.8.7). Catalysed by acyl-CoA dehydrogenase: PYH37_004723.
2-Methylprop-2-enoyl-CoA => (S)-3-Hydroxyisobutyryl-CoA. 2-Methylprop-2-enoyl-CoA + H2O <=> (S)-3-Hydroxyisobutyryl-CoA (R04224, EC 4.2.1.17). Catalysed by enoyl-CoA hydratase: PYH37_002569; 3-hydroxyacyl-CoA dehydrogenase / enoyl-CoA hydratase / 3-hydroxybutyryl-CoA epimerase: PYH37_002739.
(S)-3-Hydroxyisobutyrate <=> (S)-Methylmalonate semialdehyde. (S)-3-Hydroxyisobutyrate + NAD+ <=> (S)-Methylmalonate semialdehyde + NADH + H+ (R05066, EC 1.1.1.31). Catalysed by 3-hydroxyisobutyrate dehydrogenase: PYH37_004261, mmsB (PYH37_001180).
(S)-Methylmalonate semialdehyde => Methylmalonate. (S)-Methylmalonate semialdehyde + NAD+ + H2O <=> Methylmalonate + NADH + H+ (R03869, EC 1.2.1.3). Catalysed by aldehyde dehydrogenase (NAD+): PYH37_003917, PYH37_005068, PYH37_000924.
Methylmalonate => (R)-Methylmalonyl-CoA. Methylmalonate + CoA + ATP <=> (R)-Methylmalonyl-CoA + AMP + Diphosphate (R03383, EC 6.2.1.-). Catalysed by malonyl-CoA/methylmalonyl-CoA synthetase: PYH37_001309.
3-Methylcrotonyl-CoA <=> 3-Hydroxyisovaleryl-CoA. 3-Hydroxyisovaleryl-CoA <=> 3-Methylcrotonyl-CoA + H2O (R04137, EC 4.2.1.17). Catalysed by enoyl-CoA hydratase: PYH37_002569; 3-hydroxyacyl-CoA dehydrogenase / enoyl-CoA hydratase / 3-hydroxybutyryl-CoA epimerase: PYH37_002739.
Acetoacetate <=> Acetoacetyl-CoA. Succinyl-CoA + Acetoacetate <=> Succinate + Acetoacetyl-CoA (R00410, EC 2.8.3.5). Catalysed by 3-oxoacid CoA-transferase subunit A: PYH37_006055; 3-oxoacid CoA-transferase subunit B: PYH37_006054.
Acetoacetate => Acetoacetyl-CoA. ATP + Acetoacetate + CoA <=> AMP + Diphosphate + Acetoacetyl-CoA (R01357, EC 6.2.1.16). Catalysed by acetoacetyl-CoA synthetase: PYH37_002936.
L-Valine <=> 3-Methyl-2-oxobutanoic acid. L-Valine + 2-Oxoglutarate <=> 3-Methyl-2-oxobutanoic acid + L-Glutamate (R01214, EC 2.6.1.42). Catalysed by branched-chain amino acid aminotransferase: PYH37_003200, PYH37_004806.
2-Methyl-3-oxopropanoate => Propanoyl-CoA. 2-Methyl-3-oxopropanoate + CoA + NAD+ <=> Propanoyl-CoA + CO2 + NADH + H+ (R00922, EC 1.2.1.27). Catalysed by malonate-semialdehyde dehydrogenase (acetylating) / methylmalonate-semialdehyde dehydrogenase: PYH37_002942.
L-Isoleucine <=> (S)-3-Methyl-2-oxopentanoic acid. L-Isoleucine + 2-Oxoglutarate <=> (S)-3-Methyl-2-oxopentanoic acid + L-Glutamate (R02199, EC 2.6.1.42). Catalysed by branched-chain amino acid aminotransferase: PYH37_003200, PYH37_004806.
L-3-Aminoisobutanoate <=> (S)-Methylmalonate semialdehyde. L-Alanine + (S)-Methylmalonate semialdehyde <=> Pyruvate + L-3-Aminoisobutanoate (R04187, EC 2.6.1.18). Catalysed by beta-alanine--pyruvate transaminase: PYH37_004882.

## Modules complete in this genome
Leucine degradation, leucine => acetoacetate + acetyl-CoA (M00036)
Propanoyl-CoA metabolism, propanoyl-CoA => succinyl-CoA (M00741)
